A KEGG organism pathway
Organism: Blastomonas sp. RAC04 (Prokaryotes > Bacteria > Alphaproteobacteria > Blastomonas)
Projected from a reference pathway through KEGG orthologs, so not all of it need apply to this organism.

Reactions
- (2E,4E)-2,4-Dihydroxy-4-[6-(4-hydroxyphenyl)-2,4-dioxodihydro-2H-pyran-3(4H)-ylidene]but-2-enoate => Oxaloacetate + 5-(4-Hydroxyphenyl)-3-oxovalero-delta-lactone. (2E,4E)-2,4-Dihydroxy-4-[6-(4-hydroxyphenyl)-2,4-dioxodihydro-2H-pyran-3(4H)-ylidene]but-2-enoate + H2O <=> 5-(4-Hydroxyphenyl)-3-oxovalero-delta-lactone + Oxaloacetate (R13076). Catalysed by naringenin degradation protein FdeJ: BSY18_3506, BSY18_3972.
- Daidzin => Daidzein. Daidzin + H2O <=> Daidzein + beta-D-Glucose (R13051, EC 3.2.1.21). Catalysed by beta-glucosidase: BSY18_1348, BSY18_3958.
- Genistin => Genistein. Genistin + H2O <=> Genistein + beta-D-Glucose (R13052, EC 3.2.1.21). Catalysed by beta-glucosidase: BSY18_1348, BSY18_3958.
- Isoquercitrin => Quercetin. Isoquercitrin + H2O <=> Quercetin + beta-D-Glucose (R13065, EC 3.2.1.21). Catalysed by beta-glucosidase: BSY18_1348, BSY18_3958.
- Naringenin 7-O-beta-D-glucoside => Naringenin. Naringenin 7-O-beta-D-glucoside + H2O <=> Naringenin + beta-D-Glucose (R13081, EC 3.2.1.21). Catalysed by beta-glucosidase: BSY18_1348, BSY18_3958.

The pathway described above: Degradation of flavonoids - Blastomonas sp. RAC04
KEGG pathway blas00946
Class: Metabolism > Biosynthesis of other secondary metabolites

Flavonoids are polyphenolic compounds with the C6-C3-C6 skeleton structure. Natural flavonoids, including their O-glycoside and C-glycoside forms, are synthesized as plant secondary metabolites and thus ubiquitously found in foods of plant origin. Because of the potential health benefits of dietary flavonoids, there has been much interest in characterizing the involvement of gut microbiome and identifying key metabolites and their interactions. For example, equol metabolized from soy products is known to have estrogenic activity.
